Glycine cleavage in Zhongshania aliphaticivorans SM-2

Genome GCF_001586255.1 (Gammaproteobacteria); 5 of 5 orthologous groups present.

- GcvP1, Glycine cleavage system protein P (pyridoxal-binding), N-terminal domain (COG0403; EC 1.4.4.2): AZF00_RS06280 (WP_062383408.1, 957 aa)
  N(6)-[(R)-lipoyl]-L-lysyl-[glycine-cleavage complex H protein] + glycine + H(+) = N(6)-[(R)-S(8)-aminomethyldihydrolipoyl]-L-lysyl-[glycine-cleavage complex H protein] + CO2
- GcvP2, Glycine cleavage system protein P (pyridoxal-binding), C-terminal domain (COG1003; EC 1.4.4.2): AZF00_RS06280 (WP_062383408.1, 957 aa)
  N(6)-[(R)-lipoyl]-L-lysyl-[glycine-cleavage complex H protein] + glycine + H(+) = N(6)-[(R)-S(8)-aminomethyldihydrolipoyl]-L-lysyl-[glycine-cleavage complex H protein] + CO2
- GcvT, Glycine cleavage system protein T (aminomethyltransferase) (COG0404; EC 2.1.2.10): AZF00_RS09480 (WP_062383629.1, 372 aa)
  N(6)-[(R)-S(8)-aminomethyldihydrolipoyl]-L-lysyl-[protein] + (6S)-5,6,7,8-tetrahydrofolate = N(6)-[(R)-dihydrolipoyl]-L-lysyl-[protein] + (6R)-5,10-methylene-5,6,7,8-tetrahydrofolate + NH4(+)
- GcvH, Glycine cleavage system protein H (lipoate-binding) (COG0509): AZF00_RS16570 (WP_008252322.1, 128 aa)
- Lpd, Dihydrolipoyl dehydrogenase (COG1249; EC 1.8.1.4): AZF00_RS05520 (WP_040802575.1, 458 aa), AZF00_RS08380 (WP_008247852.1, 456 aa), AZF00_RS09815 (WP_008249942.1, 478 aa), AZF00_RS12855 (WP_008248736.1, 712 aa), AZF00_RS13150 (WP_008248625.1, 718 aa)
  N(6)-[(R)-dihydrolipoyl]-L-lysyl-[protein] + NAD(+) = N(6)-[(R)-lipoyl]-L-lysyl-[protein] + NADH + H(+)
